# Other glycan degradation - Pasteurella multocida ATCC 43137
KEGG pathway pmul00511
Organism: Pasteurella multocida ATCC 43137 (Prokaryotes > Bacteria > other Gammaproteobacteria > Pasteurella)
Projected from a reference pathway through KEGG orthologs, so not all of it need apply to this organism.
Class: Metabolism > Glycan biosynthesis and metabolism

[Genes]
* DR93_1493: BNR repeat-like domain protein [K01186; EC 3.2.1.18]
* DR93_969: autotransporter beta-domain protein [K01186; EC 3.2.1.18]
